Pyruvate fermentation in Olsenella porci

Class: Fermentation. Proteins placed by automatic annotation (unreviewed entries).

Sub-pathway: formate from pyruvate
Step 1 of 1: formate C-acetyltransferase (EC 2.3.1.54). Genes: pflB (FYJ68_02975, A0A6N7XPT0)
  formate + acetyl-CoA = pyruvate + CoA [RHEA:11844]
